7-cyano-7-deazaguanine biosynthesis in Acinetobacter apis

Class: Purine metabolism. Proteins placed by automatic annotation (unreviewed entries).

Member: 6-carboxytetrahydropterin synthase (EC 4.1.2.50). Genes: SAMN05444584_0513 (A0A217EDI9)
  7,8-dihydroneopterin 3'-triphosphate + H2O = 6-carboxy-5,6,7,8-tetrahydropterin + triphosphate + acetaldehyde + 2 H(+) [RHEA:27966]
Member: 7-carboxy-7-deazaguanine synthase (EC 4.3.99.3). Genes: queE (SAMN05444584_1033, A0A217EF26)
  6-carboxy-5,6,7,8-tetrahydropterin + H(+) = 7-carboxy-7-carbaguanine + NH4(+) [RHEA:27974]
Member: 7-cyano-7-deazaguanine synthase (EC 6.3.4.20). Genes: queC (SAMN05444584_1034, A0A217EFW7)
  7-carboxy-7-carbaguanine + NH4(+) + 2 ATP = 7-cyano-7-carbaguanine + 2 AMP + 2 diphosphate + 2 H(+) [RHEA:27982]
